Organism: Schizosaccharomyces pombe

Inferred computationally, by protein orthology, from the curated human pathway; names of forms and residue numbers follow that pathway's proteins.

Steps in order:

1. Formation of eEF1B complex
Equation: tef5(2-225) + tef5(2-281) + Homologues of EEF1G → eEF1B complex
Compartment: cytosol
Where:
  Homologues of EEF1G = any of EEF1G (SPBC460.02c), EEF1G (SPCC1183.02)
  eEF1B complex = complex of tef5(2-225), tef5(2-281), Homologues of EEF1G
PMID: 20964681
Leads to: step 2

2. Regeneration of eEF1A:GTP by eEF1B activity
Equation: eEF1A:GDP + eEF1B complex + GTP → eEF1A:GTP + eEF1B:GDP exchange complex
Compartment: cytosol
Catalyst: eEF1B complex, guanyl-nucleotide exchange factor activity
Where:
  eEF1A:GDP = complex of Homologues of EEF1A1, GDP
  Homologues of EEF1A1 = any of EEF1A1 (tef102), EEF1A1 (tef103)
  eEF1A:GTP = complex of Homologues of EEF1A1, GTP
  eEF1B:GDP exchange complex = complex of eEF1B complex, GDP
PMID: 3276514, 10368288, 2207149

Members (sub-pathways included) (6): SPBC460.02c, SPCC1183.02, eft201, tef102, tef103, tef5

Name of the pathway: Eukaryotic Translation Elongation
Reactome R-SPO-156842; GO: translational elongation (GO:0006414)

Part of: Translation
Contains the pathways:
- Peptide chain elongation

PMID: 15189156, 9265629